Organism: Cucumis sativus L.
Source: MapMan bin assignment (PLAZA 5.0)

Genes assigned to this bin (1):
- CsaV3_4G036020

MapMan bin: Photosynthesis > photophosphorylation > chlororespiration > NADH dehydrogenase-like (NDH) complex > electron donor-binding subcomplex E > component NdhU
Identifier: 1.1.8.1.5.3
Parent bin: Photosynthesis > photophosphorylation > chlororespiration > NADH dehydrogenase-like (NDH) complex > electron donor-binding subcomplex E
